Organism: Mus musculus (translated from human by orthology)
Evidence: text mining, prediction, high-throughput screens or automatic expansion of pathway diagrams; not curated as such by hand

Text-mined or predicted regulation:
1. Transcription factors without a cited paper, each regulates transcription of [this gene product]: Ctcf, Esr1, Fos, Foxa1, Gata3, Hnf4a [PAZAR, DoRothEA confidence D]; Nrf1, Yy1 [ENCODE-proximal]; Stat1 [HOCOMOCO, PAZAR, DoRothEA confidence C]; Thap11 [ReMap, DoRothEA confidence D]

Target: Mrpl32
Identifier: Q9DCI9
Protein name: Large ribosomal subunit protein bL32m